1858794.9 (emmamglass/ProbioticsAndWomensHealth): Exchange and demand reactions
Organism: Mycobacterium talmoniae
46 reactions.

Boundary reactions, extracellular, both ways: Adenosine; Co2+; Mn2+; Cytosine; L-Histidine; Nicotinamide; K+; Ca2+; Citrate; Fe2+; Phosphate; Na+; Citrulline; Cl-; L-Leucine; L-Tryptophan; Folate; L-Cysteine; Choline; L-Methionine; L-Tyrosine; Thiamin; BIOT; Pyridoxol; L-Phenylalanine; Isocitrate; Riboflavin; Mg; H2O; H+; L-Alanine; L-Arginine; L-Asparagine; L-Aspartate; L-Glutamine; L-Glutamate; Glycine; L-Isoleucine; L-Lysine; L-Proline; L-Serine; L-Threonine; L-Valine; D-Glucose; Ubiquinone-8.
Boundary reactions, cytosol, leaves the system: Biomass.